Organism: Caldisalinibacter kiritimatiensis. Proteins placed by automatic annotation (unreviewed entries).

Sub-pathway: UDP-N-acetyl-alpha-D-glucosamine from N-acetyl-alpha-D-glucosamine 1-phosphate
Step 1 of 1: UDP-N-acetylglucosamine diphosphorylase (EC 2.7.7.23); glucosamine-1-phosphate N-acetyltransferase (EC 2.3.1.157). Genes: glmU (L21TH_1640, R1CNR3)
  N-acetyl-alpha-D-glucosamine 1-phosphate + UTP + H(+) = UDP-N-acetyl-alpha-D-glucosamine + diphosphate [RHEA:13509]
  alpha-D-glucosamine 1-phosphate + acetyl-CoA = N-acetyl-alpha-D-glucosamine 1-phosphate + CoA + H(+) [RHEA:13725]

Pathway: UDP-N-acetyl-alpha-D-glucosamine biosynthesis (nucleotide-sugar biosynthesis) in Caldisalinibacter kiritimatiensis.
